Peptidoglycan biosynthesis in Alkalilimnicola ehrlichii MLHE-1

Class: Cell wall biogenesis. Proteins placed by automatic annotation (unreviewed entries).

Member: UDP-N-acetylmuramoyl-L-alanine--D-glutamate ligase (EC 6.3.2.9). Genes: murD (Mlg_2195, Q0A6K0)
  UDP-N-acetyl-alpha-D-muramoyl-L-alanine + D-glutamate + ATP = UDP-N-acetyl-alpha-D-muramoyl-L-alanyl-D-glutamate + ADP + phosphate + H(+) [RHEA:16429]
Member: peptidoglycan glycosyltransferase (EC 2.4.99.28). Genes: Mlg_2754 (Q0A4Z3), Mlg_1154 (Q0A9I4), mrdB (Mlg_0173, Q0ACA9)
  [GlcNAc-(1->4)-Mur2Ac(oyl-L-Ala-gamma-D-Glu-L-Lys-D-Ala-D-Ala)](n)-di-trans,octa-cis-undecaprenyl diphosphate + beta-D-GlcNAc-(1->4)-Mur2Ac(oyl-L-Ala-gamma-D-Glu-L-Lys-D-Ala-D-Ala)-di-trans,octa-cis-undecaprenyl diphosphate = [GlcNAc-(1->4)-Mur2Ac(oyl-L-Ala-gamma-D-Glu-L-Lys-D-Ala-D-Ala)](n+1)-di-trans,octa-cis-undecaprenyl diphosphate + di-trans,octa-cis-undecaprenyl diphosphate + H(+) [RHEA:23708]
Member: UDP-N-acetylmuramoyl-tripeptide--D-alanyl-D-alanine ligase (EC 6.3.2.10). Genes: murF (Mlg_2197, Q0A6J8)
  D-alanyl-D-alanine + UDP-N-acetyl-alpha-D-muramoyl-L-alanyl-gamma-D-glutamyl-meso-2,6-diaminopimelate + ATP = UDP-N-acetyl-alpha-D-muramoyl-L-alanyl-gamma-D-glutamyl-meso-2,6-diaminopimeloyl-D-alanyl-D-alanine + ADP + phosphate + H(+) [RHEA:28374]
Other members. Genes: ftsI (Mlg_2199, Q0A6J6), Mlg_1584 (Q0A8A6), Mlg_1582 (Q0A8A8), Mlg_1326 (Q0A912), murJ (Mlg_0850, Q0AAD3), Mlg_0176 (Q0ACA6), mrdA (Mlg_0172, Q0ACB0), Mlg_0096 (Q0ACI4)
